Organism: Maritalea myrionectae HL2708#5, genome GCF_003433515.1 (Alphaproteobacteria); 17 of 23 orthologous groups of one pathway present.

- AroG2, 3-deoxy-D-arabino-heptulosonate 7-phosphate (DAHP) synthase (COG3200; EC 2.5.1.54): MXMO3_RS12510 (WP_027833439.1, 459 aa)
  D-erythrose 4-phosphate + phosphoenolpyruvate + H2O = 7-phospho-2-dehydro-3-deoxy-D-arabino-heptonate + phosphate
- AroB, 3-dehydroquinate synthetase (COG0337; EC 4.2.3.4): MXMO3_RS02895 (WP_117394883.1, 375 aa)
  7-phospho-2-dehydro-3-deoxy-D-arabino-heptonate = 3-dehydroquinate + phosphate
- AroQ, 3-dehydroquinate dehydratase (COG0757; EC 4.2.1.10): MXMO3_RS09820 (WP_027835213.1, 146 aa)
  3-dehydroquinate = 3-dehydroshikimate + H2O
- AroE, Shikimate 5-dehydrogenase (COG0169; EC 1.1.1.25): MXMO3_RS01425 (WP_117394707.1, 281 aa)
  shikimate + NADP(+) = 3-dehydroshikimate + NADPH + H(+)
- AroK, Shikimate kinase (COG0703; EC 2.7.1.71): MXMO3_RS02900 (WP_027836066.1, 194 aa)
  shikimate + ATP = 3-phosphoshikimate + ADP + H(+)
- AroA, 5-enolpyruvylshikimate-3-phosphate synthase (COG0128; EC 2.5.1.19): MXMO3_RS16900 (WP_117396645.1, 450 aa)
  3-phosphoshikimate + phosphoenolpyruvate = 5-O-(1-carboxyvinyl)-3-phosphoshikimate + phosphate
- AroC, Chorismate synthase (COG0082; EC 4.2.3.5): MXMO3_RS13275 (WP_027833571.1, 368 aa)
  5-O-(1-carboxyvinyl)-3-phosphoshikimate = chorismate + phosphate
- PheA, Chorismate mutase (COG1605; EC 5.4.99.5): MXMO3_RS09615 (WP_027835180.1, 101 aa)
  chorismate = prephenate
- PheA2, Prephenate dehydratase (COG0077; EC 4.2.1.51): MXMO3_RS15355 (WP_027833951.1, 276 aa)
  prephenate + H(+) = 3-phenylpyruvate + CO2 + H2O
- TyrA, Prephenate dehydrogenase (COG0287; EC 1.3.1.12): MXMO3_RS02485 (WP_117394832.1, 312 aa)
  prephenate + NAD(+) = 3-(4-hydroxyphenyl)pyruvate + CO2 + NADH
- TrpE, Anthranilate/para-aminobenzoate synthases component I (COG0147): MXMO3_RS10295 (WP_117395811.1, 502 aa)
- PabA, Anthranilate/para-aminobenzoate synthase component II (glutamine amidotransferase) (COG0512): MXMO3_RS10290 (WP_117395810.1, 201 aa)
- TrpD, Anthranilate phosphoribosyltransferase glycosyltransferase domain (COG0547; EC 2.4.2.18): MXMO3_RS10285 (WP_117395809.1, 340 aa)
  N-(5-phospho-beta-D-ribosyl)anthranilate + diphosphate = 5-phospho-alpha-D-ribose 1-diphosphate + anthranilate
- TrpF, Phosphoribosylanthranilate isomerase (COG0135; EC 5.3.1.24): MXMO3_RS16930 (WP_117396649.1, 220 aa)
  N-(5-phospho-beta-D-ribosyl)anthranilate = 1-(2-carboxyphenylamino)-1-deoxy-D-ribulose 5-phosphate
- TrpC, Indole-3-glycerol phosphate synthase (COG0134; EC 4.1.1.48): MXMO3_RS10280 (WP_117395808.1, 267 aa)
  1-(2-carboxyphenylamino)-1-deoxy-D-ribulose 5-phosphate + H(+) = (1S,2R)-1-C-(indol-3-yl)glycerol 3-phosphate + CO2 + H2O
- TrpA, Tryptophan synthase alpha chain (COG0159; EC 4.2.1.20): MXMO3_RS16940 (WP_117396650.1, 273 aa)
  (1S,2R)-1-C-(indol-3-yl)glycerol 3-phosphate + L-serine = D-glyceraldehyde 3-phosphate + L-tryptophan + H2O
- TrpB, Tryptophan synthase beta chain (COG0133; EC 4.2.1.20): MXMO3_RS16935 (WP_027835574.1, 406 aa)
  (1S,2R)-1-C-(indol-3-yl)glycerol 3-phosphate + L-serine = D-glyceraldehyde 3-phosphate + L-tryptophan + H2O
Not found in this genome: AroGA (COG2876), AroG1 (COG0722), AroD (COG0710), AroK2 (COG1685), AroH (COG4401), TrpB2 (COG1350)

Pathway or system: Aromatic amino acid biosynthesis.
